EMBL GEMs Rhodobacter aestuarii DSM 19945: Murein Biosynthesis
Organism: Rhodobacter aestuarii DSM 19945
12 reactions and 10 genes.
The model file names no subsystems; reactions are grouped by the subsystem or pathway that their identifiers have in BiGG, VMH, KEGG or MetaCyc, so a group may be only a fragment of its pathway.

1. Murein D,D-carboxypeptidase (murein5p3p) (periplasm), EC 3.4.16.4
   H2O + Two linked disacharide pentapeptide and tripeptide murein units (uncrosslinked, middle of chain) → D-Alanine + Two linked disacharide tetrapeptide and tripeptide murein units (uncrosslinked, middle of chain)  (periplasm)
   Genes: WP_076484849.1 or WP_076485668.1 or WP_083952277.1

2. Murein L,D-carboxypeptidase (murein4p3p) (periplasm), EC 3.4.17.13
   H2O + Two linked disacharide tetrapeptide and tripeptide murein units (uncrosslinked, middle of chain) → D-Alanine + Two linked disacharide tripeptide murein units (uncrosslinked, middle of chain)  (periplasm)

3. Murein polymerizing transglycosylase
   2 Undecaprenyl-diphospho-N-acetylmuramoyl-(N-acetylglucosamine)-L-ala-D-glu-meso-2,6-diaminopimeloyl-D-ala-D-ala [cytosol] → 2 H+ [cytosol] + 2 Undecaprenyl diphosphate [cytosol] + Two linked disacharide pentapeptide murein units (uncrosslinked, middle of chain) [periplasm]
   Genes: WP_076483020.1 or WP_076484443.1 or WP_076484510.1 or WP_076485448.1 or (WP_076484443.1 and WP_076485205.1) or (WP_076484510.1 and WP_076485205.1)

4. Murein crosslinking transpeptidase 1A:(A2pm->D-ala) (periplasm)
   Two linked disacharide pentapeptide murein units (uncrosslinked, middle of chain) → D-Alanine + Two disacharide linked murein units, pentapeptide crosslinked tetrapeptide (A2pm->D-ala) (middle of chain)  (periplasm)
   Genes: WP_076483020.1 or WP_076484110.1 or WP_076484510.1

5. Murein D,D-carboxypeptidase (murein5px4p) (periplasm), EC 3.4.16.4
   H2O + Two disacharide linked murein units, pentapeptide crosslinked tetrapeptide (A2pm->D-ala) (middle of chain) → D-Alanine + Two disacharide linked murein units, tetrapeptide corsslinked tetrapeptide (A2pm->D-ala) (middle of chain)  (periplasm)
   Genes: WP_076484849.1 or WP_076485668.1 or WP_083952277.1

6. Murein crosslinking transpeptidase 1B:(A2pm->A2pm) (periplasm)
   Two linked disacharide pentapeptide murein units (uncrosslinked, middle of chain) → D-Alanyl-D-alanine + Two disacharide linked murein units, pentapeptide corsslinked tripeptide (A2pm->A2pm) (middle of chain)  (periplasm)
   Genes: WP_076484110.1 or WP_076484510.1

7. Murein D,D-carboxypeptidase (murein5p5p) (periplasm), EC 3.4.16.4
   H2O + Two linked disacharide pentapeptide murein units (uncrosslinked, middle of chain) → D-Alanine + Two linked disacharide pentapeptide and tetrapeptide murein units (uncrosslinked, middle of chain)  (periplasm)
   Genes: WP_076484849.1 or WP_076485668.1 or WP_083952277.1

8. Murein D,D-carboxypeptidase (murein5p4p) (periplasm), EC 3.4.16.4
   H2O + Two linked disacharide pentapeptide and tetrapeptide murein units (uncrosslinked, middle of chain) → D-Alanine + Two linked disacharide tetrapeptide murein units (uncrosslinked, middle of chain)  (periplasm)
   Genes: WP_076484849.1 or WP_076485668.1 or WP_083952277.1

9. Murein L,D-carboxypeptidase (murein4p4p) (periplasm), EC 3.4.17.13
   H2O + Two linked disacharide tetrapeptide murein units (uncrosslinked, middle of chain) → D-Alanine + Two linked disacharide tetrapeptide and tripeptide murein units (uncrosslinked, middle of chain)  (periplasm)

10. Murein polymerizing transglycosylase 2 (three linked units)
   Undecaprenyl-diphospho-N-acetylmuramoyl-(N-acetylglucosamine)-L-ala-D-glu-meso-2,6-diaminopimeloyl-D-ala-D-ala [cytosol] + Two linked disacharide pentapeptide murein units (uncrosslinked, middle of chain) [periplasm] → H+ [cytosol] + Undecaprenyl diphosphate [cytosol] + Three linked disacharide pentapeptide murein units (uncrosslinked, middle of chain) [periplasm]
   Genes: WP_076484443.1 or WP_076484510.1 or WP_076484521.1 or (WP_076484443.1 and WP_076485205.1) or (WP_076484510.1 and WP_076485205.1)

11. Murein crosslinking transpeptidase 1A:(A2pm->D-ala) (periplasm)
   Three linked disacharide pentapeptide murein units (uncrosslinked, middle of chain) → 2 D-Alanine + Three disacharide linked murein units (pentapeptide crosslinked tetrapeptide (A2pm->D-ala) tetrapeptide corsslinked tetrapeptide (A2pm->D-ala)) (middle of chain)  (periplasm)
   Genes: WP_076483020.1 or WP_076484110.1 or WP_076484510.1

12. Murein D,D-carboxypeptidase (murein5px4px4p) (periplasm), EC 3.4.16.4
   H2O + Three disacharide linked murein units (pentapeptide crosslinked tetrapeptide (A2pm->D-ala) tetrapeptide corsslinked tetrapeptide (A2pm->D-ala)) (middle of chain) → D-Alanine + Three disacharide linked murein units (tetrapeptide crosslinked tetrapeptide (A2pm->D-ala) & tetrapeptide corsslinked tetrapeptide (A2pm->D-ala)) (middle of chain)  (periplasm)
   Genes: WP_076484849.1 or WP_076485668.1 or WP_083952277.1